Phosphate and sulfur in Roseomonas stagni DSM 19981
Subsystem of EMBL GEMs Roseomonas stagni DSM 19981, a genome-scale metabolic model of Roseomonas stagni DSM 19981. It holds 7 reactions and 1 gene.
The model file names no subsystems; reactions are grouped by the subsystem or pathway that their identifiers have in BiGG, VMH, KEGG or MetaCyc, so a group may be only a fragment of its pathway.

1. FMN dependent monooxygenase  ethanesulfonate
   O2 + Ethanesulfonate + Flavin mononucleotide reduced → Acetaldehyde + FMN + H+ + H2O + Sulfite  (cytosol)
   Genes: WP_092962248.1

2. FmnRD dependent monooxygenase  methanesulfonate
   Methanesulfonate + O2 + Flavin mononucleotide reduced → Formaldehyde + FMN + H+ + H2O + Sulfite  (cytosol)
   Genes: WP_092962248.1

3. FMN dependent monooxygenase  butanesulfonate
   O2 + Butanesulfonate + Flavin mononucleotide reduced → Butanal + FMN + H+ + H2O + Sulfite  (cytosol)
   Genes: WP_092962248.1

4. FMN dependent monooxygenase  hexanesulfonate
   O2 + Flavin mononucleotide reduced + Hexanesulfonate → FMN + H+ + H2O + Sulfite + Hexanal  (cytosol)
   Genes: WP_092962248.1

5. FMN dependent monooxygenase  taurine
   O2 + Taurine + Flavin mononucleotide reduced → FMN + H+ + H2O + Sulfite + Aminoacetaldehyde  (cytosol)
   Genes: WP_092962248.1

6. FMN dependent monooxygenase  sulfoacetate
   O2 + Flavin mononucleotide reduced + Sulfoacetate → FMN + Glyoxylate + H+ + H2O + Sulfite  (cytosol)
   Genes: WP_092962248.1

7. FMN dependent monooxygenase  isethionate
   O2 + Flavin mononucleotide reduced + Isethionate → FMN + Glycolaldehyde + H+ + H2O + Sulfite  (cytosol)
   Genes: WP_092962248.1